Pathway: Basal transcription factors - Conexivisphaera calida
KEGG pathway ccai03022
Organism: Conexivisphaera calida (Prokaryotes > Archaea > Nitrososphaerota > Conexivisphaera)
Projected from a reference pathway through KEGG orthologs, so not all of it need apply to this organism.
Class: Genetic Information Processing > Transcription

[Genes]
- NAS2_0146: Transcription initiation factor
- NAS2_0428: Transcription initiation factor
- NAS2_0662: Transcription initiation factor
- NAS2_1079: Transcription initiation factor
- NAS2_1528: TATA-box binding protein [K03120]
- NAS2_0036: Archaeal transcription factor E [K03136]
- NAS2_0011: DinG family ATP-dependent helicase CPE1197 [K10844; EC 5.6.2.3]
- NAS2_0535: DNA repair helicase Rad3 [K10844; EC 5.6.2.3]
